Organism: Granulibacter bethesdensis CGDNIH1. Proteins placed by automatic annotation (unreviewed entries).

Sub-pathway: L-histidine from 5-phospho-alpha-D-ribose 1-diphosphate
Step 1 of 9: ATP phosphoribosyltransferase (EC 2.4.2.17). Genes: hisG (GbCGDNIH1_1032, Q0BTC2)
  1-(5-phospho-beta-D-ribosyl)-ATP + diphosphate = 5-phospho-alpha-D-ribose 1-diphosphate + ATP [RHEA:18473]
Step 5 of 9: imidazole glycerol-phosphate synthase (EC 4.3.2.10). Genes: hisF (GbCGDNIH1_2230, Q0BPX4)
  5-[(5-phospho-1-deoxy-D-ribulos-1-ylimino)methylamino]-1-(5-phospho-beta-D-ribosyl)imidazole-4-carboxamide + L-glutamine = D-erythro-1-(imidazol-4-yl)glycerol 3-phosphate + 5-amino-1-(5-phospho-beta-D-ribosyl)imidazole-4-carboxamide + L-glutamate + H(+) [RHEA:24793]
Step 9 of 9: histidinol dehydrogenase (EC 1.1.1.23). Genes: hisD (GbCGDNIH1_1031, Q0BTC3)
  L-histidinol + 2 NAD(+) + H2O = L-histidine + 2 NADH + 3 H(+) [RHEA:20641]

Not placed at a step:
Other members. Genes: hisZ (GbCGDNIH1_0846, Q0BTV8)

Pathway: L-histidine biosynthesis (amino-acid biosynthesis) in Granulibacter bethesdensis CGDNIH1.
